Organism: Lonicera japonica
Source: MapMan bin assignment (PLAZA 5.0)

Genes assigned to this bin (2):
- Lj6C814T13
- Lj3A1060G69

MapMan bin: Protein biosynthesis > translation initiation > mRNA loading > mRNA unwinding factor (eIF4B)
Identifier: 17.4.2.2
Parent bin: Protein biosynthesis > translation initiation > mRNA loading
